Lipoprotein biosynthesis (signal peptide cleavage) in Planococcus donghaensis

Class: Protein modification. Proteins placed by automatic annotation (unreviewed entries).

Other members. Genes: lspA (BCM40_05430, A0A1C7EGC5)
